Hedgehog signaling pathway - Gavia stellata (red-throated loon)
KEGG pathway gste04340
Organism: Gavia stellata (red-throated loon) (Eukaryotes > Animals > Birds > other Neoaves)
The steps and any description are KEGG's general ones. This genome's genes are matched to them by orthology.
Only part of this genome's gene assignments is listed here.
Class: Environmental Information Processing > Signal transduction

Interactions and regulation (reference wiring, genes placed by orthology):
  Key: -> activation, -| inhibition, => induced expression, =| repressed expression, --- binding, -+- dissociation, ..> indirect effect, -/- lost interaction, ... state change.
  GPR161 -> 3',5'-Cyclic AMP
  3',5'-Cyclic AMP -> PRKACB
  PRKACB --- CSNK1A1 group (CSNK1A1, CSNK1G2, CSNK1G3, CSNK1G1, CSNK1D, CSNK1E); GSK3B
  PRKACB -> GLI1/GLI2/GLI3 (phosphorylation)
  GLI1/GLI2/GLI3 --- SUFU; KIF7
  HHATL -| HHAT
  IQCE --- EFCAB7
  KIF3A -> GLI1/GLI2/GLI3
  GRK3 --- CSNK1A1 group
  GLI1/GLI2/GLI3 =| GLI1/GLI2/GLI3; HHIP; CCND1/CCND2
  CUL1 --- BTRC/FBXW11
  The complex of CUL1 + BTRC/FBXW11 ubiquitinates GLI1/GLI2/GLI3
  The complex of CUL3 + SPOP/SPOPL ubiquitinates SUFU
  CUL3 --- SPOP/SPOPL
  The complex of SPOP/SPOPL + CUL3 ubiquitinates GLI1/GLI2/GLI3
  GLI1/GLI2/GLI3 => GLI1/GLI2/GLI3; HHIP; CCND1/CCND2

Genes:
  GRK3 (104255524): beta-adrenergic receptor kinase 2 [K00910; EC 2.7.11.15]
  GSK3B (104263022): glycogen synthase kinase-3 beta [K03083; EC 2.7.11.26]
  CUL1 (104254100): cullin 1 [K03347]
  BTRC (104255363): F-box/WD repeat-containing protein 1A [K03362]
  FBXW11 (104261016): F-box/WD repeat-containing protein 11 [K03362]
  CUL3 (104250916): cullin 3 [K03869]
  PRKACB (104252377): cAMP-dependent protein kinase catalytic subunit beta isoform X1 [K04345; EC 2.7.11.11]
  CCND1 (104260603): G1/S-specific cyclin-D1 [K04503]
  SMURF1 (104258175): E3 ubiquitin ligase SMURF1/2 [K04678; EC 2.3.2.26]
  SMURF2 (104259213): E3 ubiquitin ligase SMURF1/2 [K04678; EC 2.3.2.26]
  SUFU (104259652): suppressor of fused [K06229]
  GLI3 (104255355): transcriptional activator GLI3 [K06230]
  HHIP (104263069): hedgehog interacting protein [K06231]
  GPR161 (104251511): G protein-coupled receptor 161 [K08439]
  CSNK1A1 (104251138): casein kinase I isoform alpha isoform X1 [K08957; EC 2.7.11.1]
  CSNK1G2 (104257384): casein kinase I isoform gamma-3-like [K08958; EC 2.7.11.1]
  CSNK1G3 (104260590): casein kinase I isoform gamma-3 isoform X1 [K08958; EC 2.7.11.1]
  CSNK1G1 (104265031): casein kinase I isoform gamma-1 isoform X1 [K08958; EC 2.7.11.1]
  CSNK1D (104256398): casein kinase I isoform delta isoform X1 [K08959; EC 2.7.11.1]
  CSNK1E (104256929): casein kinase I isoform epsilon-like [K08960; EC 2.7.11.1]
  CCND2 (104259895): G1/S-specific cyclin-D2 [K10151]
  KIF3A (104264518): kinesin-like protein KIF3A [K10394]
  SPOP (104260764): speckle-type POZ protein [K10523]
  SPOPL (104261366): speckle-type POZ protein [K10523]
  MGRN1 (104263000): E3 ubiquitin-protein ligase MGRN1 [K10604; EC 2.3.2.27]
  GLI1 (104257528): LOW QUALITY PROTEIN: zinc finger protein GLI1 [K16797]
  GLI2 (104259437): zinc finger protein GLI2 [K16798]
  KIF7 (104264295): LOW QUALITY PROTEIN: kinesin-like protein KIF7 [K18806]
  BOC (104258252): brother of CDO [K20020]
  CDON (104263099): cell adhesion molecule-related/down-regulated by oncogenes [K20033]
  MOSMO (104256161): modulator of smoothened protein [K23663]
  EFCAB7 (104250479): EF-hand calcium-binding domain-containing protein 7 [K23852]
  IQCE (104252630): IQ domain-contaning protein E [K24677]
  HHAT (104252456): protein-cysteine N-palmitoyltransferase HHAT [K24678; EC 2.3.1.-]
  HHATL (104255328): protein-cysteine N-palmitoyltransferase HHAT-like protein [K24679]
  DISP1 (104264430): protein dispatched 1 [K24680]
  SCUBE2 (104263772): signal peptide, CUB and EGF-like domain-containing protein 2 [K24706]
